A KEGG organism pathway
Organism: Bathycoccus prasinos (Eukaryotes > Plants > Green algae > Mamiellophyceae)
The steps and any description are KEGG's general ones. This genome's genes are matched to them by orthology.

[Reaction sequence 1 (genes listed for only part of it)]
(1) L-Valine <=> 3-Methyl-2-oxobutanoic acid. L-Valine + 2-Oxoglutarate <=> 3-Methyl-2-oxobutanoic acid + L-Glutamate (R01214, EC 2.6.1.42). Catalysed by branched-chain amino acid aminotransferase: Bathy01g05190, Bathy08g04380.
(2) 3-Methyl-2-oxobutanoic acid => 2-Dehydropantoate. 5,10-Methylenetetrahydrofolate + 3-Methyl-2-oxobutanoic acid + H2O <=> Tetrahydrofolate + 2-Dehydropantoate (R01226, EC 2.1.2.11). Catalysed by 3-methyl-2-oxobutanoate hydroxymethyltransferase: Bathy14g03160.
(3) 2-Dehydropantoate <=> (R)-Pantoate. Reaction R02472. No gene is listed for this step.
(4) New starting compound: L-Aspartate => beta-Alanine. Reaction R00489. No gene is listed for this step.
(5) (R)-Pantoate + beta-Alanine => Pantothenate. ATP + (R)-Pantoate + beta-Alanine <=> AMP + Diphosphate + Pantothenate (R02473, EC 6.3.2.1). Catalysed by pantoate--beta-alanine ligase: Bathy10g01860.

[Further reactions]
- (R)-4'-Phosphopantothenoyl-L-cysteine => Pantetheine 4'-phosphate. (R)-4'-Phosphopantothenoyl-L-cysteine <=> Pantetheine 4'-phosphate + CO2 (R03269, EC 4.1.1.36). Catalysed by phosphopantothenoylcysteine decarboxylase: Bathy18g00460.
- Pantetheine 4'-phosphate <=> Dephospho-CoA. ATP + Pantetheine 4'-phosphate <=> Diphosphate + Dephospho-CoA (R03035, EC 2.7.7.3). Catalysed by pantetheine-phosphate adenylyltransferase: Bathy16g00800.
- D-4'-Phosphopantothenate => (R)-4'-Phosphopantothenoyl-L-cysteine. ATP + D-4'-Phosphopantothenate + L-Cysteine <=> AMP + Diphosphate + (R)-4'-Phosphopantothenoyl-L-cysteine (R04230, EC 6.3.2.51). Catalysed by phosphopantothenate---cysteine ligase (ATP): Bathy01g00300.
- 3-Aminopropanal => beta-Alanine. 3-Aminopropanal + NAD+ + H2O <=> beta-Alanine + NADH + H+ (R00904, EC 1.2.1.3). Catalysed by aldehyde dehydrogenase (NAD+): Bathy01g03690, Bathy02g04820.
- CoA + Apo-[acyl-carrier protein] => Acyl-carrier protein + Adenosine 3',5'-bisphosphate. CoA + Apo-[acyl-carrier protein] <=> Adenosine 3',5'-bisphosphate + Acyl-carrier protein (R01625, EC 2.7.8.-). Catalysed by 4'-phosphopantetheinyl transferase: Bathy01g04660.
- Pyruvate => (S)-2-Acetolactate. (S)-2-Acetolactate + CO2 <=> 2 Pyruvate (R00226, EC 2.2.1.6). Catalysed by acetolactate synthase I/II/III large subunit: Bathy02g02940, Bathy16g01670.
- (S)-2-Acetolactate => (R)-2,3-Dihydroxy-3-methylbutanoate. (R)-2,3-Dihydroxy-3-methylbutanoate + NADP+ <=> (S)-2-Acetolactate + NADPH + H+ (R04439, EC 1.1.1.86). Catalysed by ketol-acid reductoisomerase: Bathy09g02530.
- (R)-2,3-Dihydroxy-3-methylbutanoate => 3-Methyl-2-oxobutanoic acid. (R)-2,3-Dihydroxy-3-methylbutanoate <=> 3-Methyl-2-oxobutanoic acid + H2O (R04441, EC 4.2.1.9). Catalysed by dihydroxy-acid dehydratase: Bathy09g04140.

This pathway is Pantothenate and CoA biosynthesis - Bathycoccus prasinos.
KEGG pathway bpg00770
Class: Metabolism > Metabolism of cofactors and vitamins
